A KEGG organism pathway
Organism: Cellulomonas gilvus (Prokaryotes > Bacteria > Actinomycetota > Cellulomonas)
Projected from a reference pathway through KEGG orthologs, so not all of it need apply to this organism.
Only part of this genome's gene assignments is listed here.

Genes:
* Celgi_2060: Dihydrofolate reductase [K00287; EC 1.5.1.3]
* Celgi_2061: thymidylate synthase [K00560; EC 2.1.1.45]
* Celgi_0949: Glycine hydroxymethyltransferase [K00600; EC 2.1.2.1]
* Celgi_0565: 5-formyltetrahydrofolate cyclo-ligase [K01934; EC 6.3.3.2]

Name of this pathway: Folate transport and metabolism - Cellulomonas gilvus
KEGG pathway cga04981
Class: Organismal Systems > Digestive system
